Gut microbiome atlas model msp_1978: Streptomycin biosynthesis
Organism: unclassified Bacteroidales (metagenomic species pangenome msp_1978)
8 reactions.
The model file names no subsystems; reactions are grouped by the subsystem or pathway that their identifiers have in BiGG, VMH, KEGG or MetaCyc, so a group may be only a fragment of its pathway.

- ATP + D-Glucose => ADP + D-glucose-6-phosphate in the cytosol. ATP:D-glucose 6-phosphotransferase (EC 2.7.1.1, 2.7.1.2), no gene assigned.
- H2O + Inositol 3-phosphate => Phosphate + H+ + L-Inositol in the cytosol. 1D-myo-Inositol 3-phosphate phosphahydrolase (EC 3.1.3.25), no gene assigned.
- Glucose-1-phosphate + TTP <=> PPi + dTDPglucose in the cytosol. dTTP:alpha-D-glucose-1-phosphate thymidylyltransferase (EC 2.7.7.24, 2.7.7.33), no gene assigned.
- dTDPglucose => H2O + dTDP-4-oxo-6-deoxy-D-glucose in the cytosol. dTDPglucose 4,6-hydro-lyase (EC 4.2.1.46), no gene assigned.
- dTDP-4-oxo-6-deoxy-D-glucose <=> dTDP-4-oxo-L-rhamnose in the cytosol. dTDP-4-dehydro-6-deoxy-D-glucose 3,5-epimerase (EC 5.1.3.13), no gene assigned.
- NADPH + H+ + dTDP-4-oxo-L-rhamnose => NADP + dTDP-rhamnose in the cytosol. dTDP-6-deoxy-L-mannose:NADP+ 4-oxidoreductase (EC 1.1.1.133), no gene assigned.
- 2-Oxoglutaramate + scyllo-Inosamine => L-Glutamine + 2-Inosose in the cytosol. L-Glutamine:2,4,6/3,5-pentahydroxycyclohexanone aminotransferase (EC 2.6.1.50), no gene assigned.
- NADH + H+ + 2-Inosose => NAD + L-Inositol in the cytosol. myo-Inositol:NAD+ 2-oxidoreductase (EC 1.1.1.18), no gene assigned.